Regulon: evm_27.TU.AmTr_v1.0_scaffold00119.73 targets
Species: Amborella trichopoda
Database: PlantRegMap
Method: promoter scan with the factor's binding motif, no further support

Genes with the motif in their promoter (300):
evm_27.TU.AmTr_v1.0_scaffold00039.27, evm_27.TU.AmTr_v1.0_scaffold00011.232, evm_27.TU.AmTr_v1.0_scaffold00062.136, evm_27.TU.AmTr_v1.0_scaffold00001.104, evm_27.TU.AmTr_v1.0_scaffold00066.20, evm_27.TU.AmTr_v1.0_scaffold00125.5, evm_27.TU.AmTr_v1.0_scaffold00010.416, evm_27.TU.AmTr_v1.0_scaffold00016.165, evm_27.TU.AmTr_v1.0_scaffold00020.120, evm_27.TU.AmTr_v1.0_scaffold00061.6, evm_27.TU.AmTr_v1.0_scaffold00060.97, evm_27.TU.AmTr_v1.0_scaffold00001.22, evm_27.TU.AmTr_v1.0_scaffold00049.12, evm_27.TU.AmTr_v1.0_scaffold00131.35, evm_27.TU.AmTr_v1.0_scaffold00053.65, evm_27.TU.AmTr_v1.0_scaffold01995.1, evm_27.TU.AmTr_v1.0_scaffold00066.221, evm_27.TU.AmTr_v1.0_scaffold00013.202, evm_27.TU.AmTr_v1.0_scaffold00065.16, evm_27.TU.AmTr_v1.0_scaffold00066.220, evm_27.TU.AmTr_v1.0_scaffold00068.172, evm_27.TU.AmTr_v1.0_scaffold00092.100, evm_27.TU.AmTr_v1.0_scaffold00152.6, evm_27.TU.AmTr_v1.0_scaffold00022.198, evm_27.TU.AmTr_v1.0_scaffold00064.25,
evm_27.TU.AmTr_v1.0_scaffold00270.2, evm_27.TU.AmTr_v1.0_scaffold00068.78, evm_27.TU.AmTr_v1.0_scaffold00101.95, evm_27.TU.AmTr_v1.0_scaffold04181.1, evm_27.TU.AmTr_v1.0_scaffold00014.132, evm_27.TU.AmTr_v1.0_scaffold00025.79, evm_27.TU.AmTr_v1.0_scaffold00011.64, evm_27.TU.AmTr_v1.0_scaffold00031.30, evm_27.TU.AmTr_v1.0_scaffold00002.114, evm_27.TU.AmTr_v1.0_scaffold00085.81, evm_27.TU.AmTr_v1.0_scaffold00164.30, evm_27.TU.AmTr_v1.0_scaffold00066.196, evm_27.TU.AmTr_v1.0_scaffold00126.18, evm_27.TU.AmTr_v1.0_scaffold00069.130, evm_27.TU.AmTr_v1.0_scaffold00019.374, evm_27.TU.AmTr_v1.0_scaffold00007.261, evm_27.TU.AmTr_v1.0_scaffold00089.57, evm_27.TU.AmTr_v1.0_scaffold00130.29, evm_27.TU.AmTr_v1.0_scaffold00036.12, evm_27.TU.AmTr_v1.0_scaffold00017.61, evm_27.TU.AmTr_v1.0_scaffold00065.146, evm_27.TU.AmTr_v1.0_scaffold00049.100, evm_27.TU.AmTr_v1.0_scaffold00118.14, evm_27.TU.AmTr_v1.0_scaffold00023.98, evm_27.TU.AmTr_v1.0_scaffold04408.1,
evm_27.TU.AmTr_v1.0_scaffold00052.113, evm_27.TU.AmTr_v1.0_scaffold00008.130, evm_27.TU.AmTr_v1.0_scaffold00008.71, evm_27.TU.AmTr_v1.0_scaffold02071.2, evm_27.TU.AmTr_v1.0_scaffold00086.104, evm_27.TU.AmTr_v1.0_scaffold00009.209, evm_27.TU.AmTr_v1.0_scaffold00101.48, evm_27.TU.AmTr_v1.0_scaffold00098.15, evm_27.TU.AmTr_v1.0_scaffold00080.73, evm_27.TU.AmTr_v1.0_scaffold00033.238, evm_27.TU.AmTr_v1.0_scaffold01006.2, evm_27.TU.AmTr_v1.0_scaffold00022.205, evm_27.TU.AmTr_v1.0_scaffold00049.6, evm_27.TU.AmTr_v1.0_scaffold00007.7, evm_27.TU.AmTr_v1.0_scaffold00046.57, evm_27.TU.AmTr_v1.0_scaffold00045.261, evm_27.TU.AmTr_v1.0_scaffold00054.5, evm_27.TU.AmTr_v1.0_scaffold00002.653, evm_27.TU.AmTr_v1.0_scaffold00066.101, evm_27.TU.AmTr_v1.0_scaffold00014.103, evm_27.TU.AmTr_v1.0_scaffold00022.167, evm_27.TU.AmTr_v1.0_scaffold00023.229, evm_27.TU.AmTr_v1.0_scaffold00166.14, evm_27.TU.AmTr_v1.0_scaffold00159.36, evm_27.TU.AmTr_v1.0_scaffold00048.175,
evm_27.TU.AmTr_v1.0_scaffold00076.3, evm_27.TU.AmTr_v1.0_scaffold00071.172, evm_27.TU.AmTr_v1.0_scaffold00058.209, evm_27.TU.AmTr_v1.0_scaffold00072.48, evm_27.TU.AmTr_v1.0_scaffold00045.62, evm_27.TU.AmTr_v1.0_scaffold00006.286, evm_27.TU.AmTr_v1.0_scaffold00006.297, evm_27.TU.AmTr_v1.0_scaffold00023.194, evm_27.TU.AmTr_v1.0_scaffold00026.11, evm_27.TU.AmTr_v1.0_scaffold00074.46, evm_27.TU.AmTr_v1.0_scaffold00066.144, evm_27.TU.AmTr_v1.0_scaffold00009.249, evm_27.TU.AmTr_v1.0_scaffold00041.259, evm_27.TU.AmTr_v1.0_scaffold00005.189, evm_27.TU.AmTr_v1.0_scaffold00240.4, evm_27.TU.AmTr_v1.0_scaffold00151.31, evm_27.TU.AmTr_v1.0_scaffold00037.152, evm_27.TU.AmTr_v1.0_scaffold00075.59, evm_27.TU.AmTr_v1.0_scaffold00110.85, evm_27.TU.AmTr_v1.0_scaffold00037.9, evm_27.TU.AmTr_v1.0_scaffold00019.442, evm_27.TU.AmTr_v1.0_scaffold00146.9, evm_27.TU.AmTr_v1.0_scaffold00049.119, evm_27.TU.AmTr_v1.0_scaffold00009.352, evm_27.TU.AmTr_v1.0_scaffold00061.217,
evm_27.TU.AmTr_v1.0_scaffold00099.135, evm_27.TU.AmTr_v1.0_scaffold00080.100, evm_27.TU.AmTr_v1.0_scaffold00063.43, evm_27.TU.AmTr_v1.0_scaffold00013.84, evm_27.TU.AmTr_v1.0_scaffold00088.128, evm_27.TU.AmTr_v1.0_scaffold00058.190, evm_27.TU.AmTr_v1.0_scaffold00157.22, evm_27.TU.AmTr_v1.0_scaffold00240.1, evm_27.TU.AmTr_v1.0_scaffold00069.204, evm_27.TU.AmTr_v1.0_scaffold00056.221, evm_27.TU.AmTr_v1.0_scaffold00026.73, evm_27.TU.AmTr_v1.0_scaffold00164.21, evm_27.TU.AmTr_v1.0_scaffold00154.34, evm_27.TU.AmTr_v1.0_scaffold00048.36, evm_27.TU.AmTr_v1.0_scaffold00070.119, evm_27.TU.AmTr_v1.0_scaffold00040.261, evm_27.TU.AmTr_v1.0_scaffold05646.3, evm_27.TU.AmTr_v1.0_scaffold00091.23, evm_27.TU.AmTr_v1.0_scaffold00066.279, evm_27.TU.AmTr_v1.0_scaffold00057.211, evm_27.TU.AmTr_v1.0_scaffold00009.325, evm_27.TU.AmTr_v1.0_scaffold00029.300, evm_27.TU.AmTr_v1.0_scaffold00002.525, evm_27.TU.AmTr_v1.0_scaffold00011.137, evm_27.TU.AmTr_v1.0_scaffold00057.73,
evm_27.TU.AmTr_v1.0_scaffold00061.210, evm_27.TU.AmTr_v1.0_scaffold03807.1, evm_27.TU.AmTr_v1.0_scaffold00038.177, evm_27.TU.AmTr_v1.0_scaffold00131.15, evm_27.TU.AmTr_v1.0_scaffold00007.216, evm_27.TU.AmTr_v1.0_scaffold00044.174, evm_27.TU.AmTr_v1.0_scaffold00104.3, evm_27.TU.AmTr_v1.0_scaffold00007.396, evm_27.TU.AmTr_v1.0_scaffold01945.1, evm_27.TU.AmTr_v1.0_scaffold00062.42, evm_27.TU.AmTr_v1.0_scaffold00014.136, evm_27.TU.AmTr_v1.0_scaffold00003.17, evm_27.TU.AmTr_v1.0_scaffold00270.1, evm_27.TU.AmTr_v1.0_scaffold00019.443, evm_27.TU.AmTr_v1.0_scaffold00066.276, evm_27.TU.AmTr_v1.0_scaffold00107.50, evm_27.TU.AmTr_v1.0_scaffold00046.112, evm_27.TU.AmTr_v1.0_scaffold00676.1, evm_27.TU.AmTr_v1.0_scaffold00111.70, evm_27.TU.AmTr_v1.0_scaffold00001.262, evm_27.TU.AmTr_v1.0_scaffold00029.393, evm_27.TU.AmTr_v1.0_scaffold04916.1, evm_27.TU.AmTr_v1.0_scaffold00047.27, evm_27.TU.AmTr_v1.0_scaffold00150.28, evm_27.TU.AmTr_v1.0_scaffold00073.50,
evm_27.TU.AmTr_v1.0_scaffold00041.173, evm_27.TU.AmTr_v1.0_scaffold00130.70, evm_27.TU.AmTr_v1.0_scaffold00008.53, evm_27.TU.AmTr_v1.0_scaffold00033.125, evm_27.TU.AmTr_v1.0_scaffold00022.12, evm_27.TU.AmTr_v1.0_scaffold00012.31, evm_27.TU.AmTr_v1.0_scaffold00049.121, evm_27.TU.AmTr_v1.0_scaffold00013.204, evm_27.TU.AmTr_v1.0_scaffold00090.59, evm_27.TU.AmTr_v1.0_scaffold00025.215, evm_27.TU.AmTr_v1.0_scaffold00032.38, evm_27.TU.AmTr_v1.0_scaffold00024.283, evm_27.TU.AmTr_v1.0_scaffold00085.74, evm_27.TU.AmTr_v1.0_scaffold00149.72, evm_27.TU.AmTr_v1.0_scaffold00142.66, evm_27.TU.AmTr_v1.0_scaffold00005.198, evm_27.TU.AmTr_v1.0_scaffold00087.3, evm_27.TU.AmTr_v1.0_scaffold00071.75, evm_27.TU.AmTr_v1.0_scaffold00137.63, evm_27.TU.AmTr_v1.0_scaffold00006.116, evm_27.TU.AmTr_v1.0_scaffold00103.108, evm_27.TU.AmTr_v1.0_scaffold00028.3, evm_27.TU.AmTr_v1.0_scaffold00009.285, evm_27.TU.AmTr_v1.0_scaffold00010.20, evm_27.TU.AmTr_v1.0_scaffold00066.9,
evm_27.TU.AmTr_v1.0_scaffold00020.22, evm_27.TU.AmTr_v1.0_scaffold00016.139, evm_27.TU.AmTr_v1.0_scaffold00066.172, evm_27.TU.AmTr_v1.0_scaffold00044.33, evm_27.TU.AmTr_v1.0_scaffold00014.42, evm_27.TU.AmTr_v1.0_scaffold00021.173, evm_27.TU.AmTr_v1.0_scaffold00006.156, evm_27.TU.AmTr_v1.0_scaffold00068.13, evm_27.TU.AmTr_v1.0_scaffold00005.205, evm_27.TU.AmTr_v1.0_scaffold00099.155, evm_27.TU.AmTr_v1.0_scaffold00099.36, evm_27.TU.AmTr_v1.0_scaffold00078.32, evm_27.TU.AmTr_v1.0_scaffold00036.197, evm_27.TU.AmTr_v1.0_scaffold00041.164, evm_27.TU.AmTr_v1.0_scaffold00114.24, evm_27.TU.AmTr_v1.0_scaffold00045.116, evm_27.TU.AmTr_v1.0_scaffold00053.11, evm_27.TU.AmTr_v1.0_scaffold00040.7, evm_27.TU.AmTr_v1.0_scaffold00130.18, evm_27.TU.AmTr_v1.0_scaffold00006.198, evm_27.TU.AmTr_v1.0_scaffold00009.204, evm_27.TU.AmTr_v1.0_scaffold00032.199, evm_27.TU.AmTr_v1.0_scaffold00116.46, evm_27.TU.AmTr_v1.0_scaffold00054.32, evm_27.TU.AmTr_v1.0_scaffold00053.145,
evm_27.TU.AmTr_v1.0_scaffold00018.14, evm_27.TU.AmTr_v1.0_scaffold00061.233, evm_27.TU.AmTr_v1.0_scaffold00074.104, evm_27.TU.AmTr_v1.0_scaffold00150.34, evm_27.TU.AmTr_v1.0_scaffold00006.5, evm_27.TU.AmTr_v1.0_scaffold00175.38, evm_27.TU.AmTr_v1.0_scaffold00005.63, evm_27.TU.AmTr_v1.0_scaffold02154.1, evm_27.TU.AmTr_v1.0_scaffold00017.213, evm_27.TU.AmTr_v1.0_scaffold00022.157, evm_27.TU.AmTr_v1.0_scaffold00032.144, evm_27.TU.AmTr_v1.0_scaffold00098.54, evm_27.TU.AmTr_v1.0_scaffold00029.416, evm_27.TU.AmTr_v1.0_scaffold00036.77, evm_27.TU.AmTr_v1.0_scaffold00001.524, evm_27.TU.AmTr_v1.0_scaffold00001.173, evm_27.TU.AmTr_v1.0_scaffold00023.38, evm_27.TU.AmTr_v1.0_scaffold00008.241, evm_27.TU.AmTr_v1.0_scaffold00056.170, evm_27.TU.AmTr_v1.0_scaffold00006.175, evm_27.TU.AmTr_v1.0_scaffold00033.17, evm_27.TU.AmTr_v1.0_scaffold00019.253, evm_27.TU.AmTr_v1.0_scaffold00032.69, evm_27.TU.AmTr_v1.0_scaffold00095.108, evm_27.TU.AmTr_v1.0_scaffold00029.407,
evm_27.TU.AmTr_v1.0_scaffold02958.1, evm_27.TU.AmTr_v1.0_scaffold00071.171, evm_27.TU.AmTr_v1.0_scaffold00012.56, evm_27.TU.AmTr_v1.0_scaffold00151.32, evm_27.TU.AmTr_v1.0_scaffold00034.85, evm_27.TU.AmTr_v1.0_scaffold00022.14, evm_27.TU.AmTr_v1.0_scaffold00136.14, evm_27.TU.AmTr_v1.0_scaffold00074.59, evm_27.TU.AmTr_v1.0_scaffold00175.30, evm_27.TU.AmTr_v1.0_scaffold00061.243, evm_27.TU.AmTr_v1.0_scaffold00068.137, evm_27.TU.AmTr_v1.0_scaffold00037.149, evm_27.TU.AmTr_v1.0_scaffold00106.13, evm_27.TU.AmTr_v1.0_scaffold00069.81, evm_27.TU.AmTr_v1.0_scaffold00012.128, evm_27.TU.AmTr_v1.0_scaffold00080.1, evm_27.TU.AmTr_v1.0_scaffold00051.35, evm_27.TU.AmTr_v1.0_scaffold00017.134, evm_27.TU.AmTr_v1.0_scaffold00037.41, evm_27.TU.AmTr_v1.0_scaffold00067.92, evm_27.TU.AmTr_v1.0_scaffold00036.164, evm_27.TU.AmTr_v1.0_scaffold00032.283, evm_27.TU.AmTr_v1.0_scaffold00098.52, evm_27.TU.AmTr_v1.0_scaffold00003.213, evm_27.TU.AmTr_v1.0_scaffold00109.106,
evm_27.TU.AmTr_v1.0_scaffold00071.86, evm_27.TU.AmTr_v1.0_scaffold00024.257, evm_27.TU.AmTr_v1.0_scaffold00025.207, evm_27.TU.AmTr_v1.0_scaffold00315.4, evm_27.TU.AmTr_v1.0_scaffold00151.4, evm_27.TU.AmTr_v1.0_scaffold00024.344, evm_27.TU.AmTr_v1.0_scaffold00046.85, evm_27.TU.AmTr_v1.0_scaffold00061.214, evm_27.TU.AmTr_v1.0_scaffold00064.83, evm_27.TU.AmTr_v1.0_scaffold00008.55, evm_27.TU.AmTr_v1.0_scaffold00126.16, evm_27.TU.AmTr_v1.0_scaffold00043.13, evm_27.TU.AmTr_v1.0_scaffold00077.96, evm_27.TU.AmTr_v1.0_scaffold00059.28, evm_27.TU.AmTr_v1.0_scaffold00090.113, evm_27.TU.AmTr_v1.0_scaffold00121.43, evm_27.TU.AmTr_v1.0_scaffold00045.9, evm_27.TU.AmTr_v1.0_scaffold00032.220, evm_27.TU.AmTr_v1.0_scaffold00010.19, evm_27.TU.AmTr_v1.0_scaffold00104.22, evm_27.TU.AmTr_v1.0_scaffold00030.30, evm_27.TU.AmTr_v1.0_scaffold00002.253, evm_27.TU.AmTr_v1.0_scaffold00025.361, evm_27.TU.AmTr_v1.0_scaffold00003.298, evm_27.TU.AmTr_v1.0_scaffold00004.19,
evm_27.TU.AmTr_v1.0_scaffold00004.244, evm_27.TU.AmTr_v1.0_scaffold00029.15, evm_27.TU.AmTr_v1.0_scaffold00007.138, evm_27.TU.AmTr_v1.0_scaffold00102.23, evm_27.TU.AmTr_v1.0_scaffold00067.12, evm_27.TU.AmTr_v1.0_scaffold00106.70, evm_27.TU.AmTr_v1.0_scaffold00074.80, evm_27.TU.AmTr_v1.0_scaffold00022.113, evm_27.TU.AmTr_v1.0_scaffold00058.193, evm_27.TU.AmTr_v1.0_scaffold00080.99, evm_27.TU.AmTr_v1.0_scaffold00961.1, evm_27.TU.AmTr_v1.0_scaffold00003.74, evm_27.TU.AmTr_v1.0_scaffold00857.1, evm_27.TU.AmTr_v1.0_scaffold00057.154, evm_27.TU.AmTr_v1.0_scaffold00032.223, evm_27.TU.AmTr_v1.0_scaffold00276.3, evm_27.TU.AmTr_v1.0_scaffold00022.370, evm_27.TU.AmTr_v1.0_scaffold00033.246, evm_27.TU.AmTr_v1.0_scaffold00001.214, evm_27.TU.AmTr_v1.0_scaffold00070.129, evm_27.TU.AmTr_v1.0_scaffold00145.23, evm_27.TU.AmTr_v1.0_scaffold00025.255, evm_27.TU.AmTr_v1.0_scaffold00046.149, evm_27.TU.AmTr_v1.0_scaffold00071.23, evm_27.TU.AmTr_v1.0_scaffold00024.57
